Organism: Galactobacter valiniphilus. Proteins placed by automatic annotation (unreviewed entries).

Member: D-alanine--D-alanine ligase (EC 6.3.2.4). Genes: ddl (DWB68_10735, A0A399JCJ5)
  2 D-alanine + ATP = D-alanyl-D-alanine + ADP + phosphate + H(+) [RHEA:11224]
Member: UDP-N-acetylmuramate dehydrogenase (EC 1.3.1.98). Genes: murB (DWB68_01765, A0A399JFJ0)
  UDP-N-acetyl-alpha-D-muramate + NADP(+) = UDP-N-acetyl-3-O-(1-carboxyvinyl)-alpha-D-glucosamine + NADPH + H(+) [RHEA:12248]
Member: glutamate racemase (EC 5.1.1.3). Genes: murI (DWB68_06000, A0A399JJR1)
  L-glutamate = D-glutamate [RHEA:12813]
Member: UDP-N-acetylmuramoyl-L-alanine--D-glutamate ligase (EC 6.3.2.9). Genes: murD (DWB68_04050, A0A399JBL5)
  UDP-N-acetyl-alpha-D-muramoyl-L-alanine + D-glutamate + ATP = UDP-N-acetyl-alpha-D-muramoyl-L-alanyl-D-glutamate + ADP + phosphate + H(+) [RHEA:16429]
Member: UDP-N-acetylglucosamine 1-carboxyvinyltransferase (EC 2.5.1.7). Genes: murA (DWB68_10720, A0A399J891)
  phosphoenolpyruvate + UDP-N-acetyl-alpha-D-glucosamine = UDP-N-acetyl-3-O-(1-carboxyvinyl)-alpha-D-glucosamine + phosphate [RHEA:18681]
Member: UDP-N-acetylmuramate--L-alanine ligase (EC 6.3.2.8). Genes: murC (DWB68_04060, A0A399JBY5)
  UDP-N-acetyl-alpha-D-muramate + L-alanine + ATP = UDP-N-acetyl-alpha-D-muramoyl-L-alanine + ADP + phosphate + H(+) [RHEA:23372]
Member: UDP-N-acetylmuramoyl-tripeptide--D-alanyl-D-alanine ligase (EC 6.3.2.10). Genes: murF (DWB68_04040, A0A399JFJ2)
  D-alanyl-D-alanine + UDP-N-acetyl-alpha-D-muramoyl-L-alanyl-gamma-D-glutamyl-meso-2,6-diaminopimelate + ATP = UDP-N-acetyl-alpha-D-muramoyl-L-alanyl-gamma-D-glutamyl-meso-2,6-diaminopimeloyl-D-alanyl-D-alanine + ADP + phosphate + H(+) [RHEA:28374]
Member: phospho-N-acetylmuramoyl-pentapeptide-transferase (EC 2.7.8.13). Genes: mraY (DWB68_04045, A0A399JD49)
  UDP-N-acetyl-alpha-D-muramoyl-L-alanyl-gamma-D-glutamyl-meso-2,6-diaminopimeloyl-D-alanyl-D-alanine + di-trans,octa-cis-undecaprenyl phosphate = di-trans,octa-cis-undecaprenyl diphospho-N-acetyl-alpha-D-muramoyl-L-alanyl-D-glutamyl-meso-2,6-diaminopimeloyl-D-alanyl-D-alanine + UMP [RHEA:28386]
Other members. Genes: murE (DWB68_04035, A0A399JBP0)

Pathway: peptidoglycan biosynthesis (cell wall biogenesis) in Galactobacter valiniphilus.
